D-erythroascorbate biosynthesis in Zasmidium cellare ATCC 36951

Class: Cofactor biosynthesis. Proteins placed by automatic annotation (unreviewed entries).

Sub-pathway: dehydro-D-arabinono-1,4-lactone from D-arabinose
Step 2 of 2: D-arabinono-1,4-lactone oxidase (EC 1.1.3.37). Genes: M409DRAFT_67430 (A0A6A6CD87)
  D-arabinono-1,4-lactone + O2 = dehydro-D-arabinono-1,4-lactone + H2O2 + H(+) [RHEA:23756]
